One subsystem of EMBL GEMs Nautella italica CECT 7645, a genome-scale metabolic model of Nautella italica CECT 7645: 3 reactions and 5 genes.
The model file names no subsystems; reactions are grouped by the subsystem or pathway that their identifiers have in BiGG, VMH, KEGG or MetaCyc, so a group may be only a fragment of its pathway.

reaction | equation | compartment | EC | gene rule | PMID
Adenylate kinase (Inorganic triphosphate) | AMP + Inorganic triphosphate <=> ADP + Diphosphate | cytosol | 2.7.4.3 | KUV39_RS01940 [WP_008559347_1] or WP_050673165.1 | -
CTP synthase  NH3 | ATP + Ammonium + UTP => ADP + CTP + 2 H+ + Phosphate | cytosol | 6.3.4.2 | KUV39_RS08265 [WP_037302730_1] or WP_050673950.1 | -
5-Methylcytosine aminohydrolase | H+ + H2O + 5-Methylcytosine <=> Ammonium + Thymine | cytosol | 3.5.4.1 | WP_008559562.1 | -

Subsystem: Nucleotide Metabolism